Phenylalanine, tyrosine and tryptophan biosynthesis - Rhodoferax sp. WC2427
KEGG pathway rhof00400
Organism: Rhodoferax sp. WC2427 (Prokaryotes > Bacteria > Betaproteobacteria > Rhodoferax)
Projected from a reference pathway through KEGG orthologs, so not all of it need apply to this organism.
Class: Metabolism > Amino acid metabolism

[Shikimate pathway, phosphoenolpyruvate + erythrose-4P => chorismate (module M00022, complete in this genome)]
Step 1: Phosphoenolpyruvate + D-Erythrose 4-phosphate => 2-Dehydro-3-deoxy-D-arabino-heptonate 7-phosphate. Phosphoenolpyruvate + D-Erythrose 4-phosphate + H2O <=> 2-Dehydro-3-deoxy-D-arabino-heptonate 7-phosphate + Orthophosphate (R01826, EC 2.5.1.54). Catalysed by 3-deoxy-7-phosphoheptulonate synthase: AB3G31_02815.
Step 2: 2-Dehydro-3-deoxy-D-arabino-heptonate 7-phosphate => 3-Dehydroquinate. 2-Dehydro-3-deoxy-D-arabino-heptonate 7-phosphate <=> 3-Dehydroquinate + Orthophosphate (R03083, EC 4.2.3.4). Catalysed by 3-dehydroquinate synthase: aroB (AB3G31_03390).
Step 3: 3-Dehydroquinate <=> 3-Dehydroshikimate. 3-Dehydroquinate <=> 3-Dehydroshikimate + H2O (R03084, EC 4.2.1.10). Catalysed by 3-dehydroquinate dehydratase II: AB3G31_03625, AB3G31_14120.
Step 4: 3-Dehydroshikimate <=> Shikimate. Shikimate + NADP+ <=> 3-Dehydroshikimate + NADPH + H+ (R02413, EC 1.1.1.25). Catalysed by shikimate dehydrogenase: aroE (AB3G31_02780), aroE (AB3G31_14100).
Step 5: Shikimate => Shikimate 3-phosphate. ATP + Shikimate <=> ADP + Shikimate 3-phosphate (R02412, EC 2.7.1.71). Catalysed by shikimate kinase: AB3G31_03385.
Step 6: Shikimate 3-phosphate <=> 5-O-(1-Carboxyvinyl)-3-phosphoshikimate. Phosphoenolpyruvate + Shikimate 3-phosphate <=> Orthophosphate + 5-O-(1-Carboxyvinyl)-3-phosphoshikimate (R03460, EC 2.5.1.19). Catalysed by 3-phosphoshikimate 1-carboxyvinyltransferase: AB3G31_05545.
Step 7: 5-O-(1-Carboxyvinyl)-3-phosphoshikimate => Chorismate. 5-O-(1-Carboxyvinyl)-3-phosphoshikimate <=> Chorismate + Orthophosphate (R01714, EC 4.2.3.5). Catalysed by chorismate synthase: aroC (AB3G31_06785).

[Tryptophan biosynthesis, chorismate => tryptophan (module M00023, complete in this genome)]
Step 1: Chorismate => Anthranilate. Chorismate + Ammonia <=> Anthranilate + Pyruvate + H2O (R00985, EC 4.1.3.27). Catalysed by anthranilate synthase component I: trpE (AB3G31_20690); anthranilate synthase component II: AB3G31_20700. Alternatively: Chorismate + L-Glutamine <=> Anthranilate + Pyruvate + L-Glutamate (R00986, EC 4.1.3.27). Catalysed by anthranilate synthase component I: trpE; anthranilate synthase component II: AB3G31_20700.
Step 2: Anthranilate <=> N-(5-Phospho-D-ribosyl)anthranilate. N-(5-Phospho-D-ribosyl)anthranilate + Diphosphate <=> Anthranilate + 5-Phospho-alpha-D-ribose 1-diphosphate (R01073, EC 2.4.2.18). Catalysed by anthranilate phosphoribosyltransferase: trpD (AB3G31_20710).
Step 3: N-(5-Phospho-D-ribosyl)anthranilate <=> 1-(2-Carboxyphenylamino)-1-deoxy-D-ribulose 5-phosphate (R03509, EC 5.3.1.24). Catalysed by phosphoribosylanthranilate isomerase: AB3G31_04610.
Step 4: 1-(2-Carboxyphenylamino)-1-deoxy-D-ribulose 5-phosphate <=> Indoleglycerol phosphate. 1-(2-Carboxyphenylamino)-1-deoxy-D-ribulose 5-phosphate <=> Indoleglycerol phosphate + CO2 + H2O (R03508, EC 4.1.1.48). Catalysed by indole-3-glycerol phosphate synthase: trpC (AB3G31_02770).
Step 5: Indoleglycerol phosphate <=> L-Tryptophan. L-Serine + Indoleglycerol phosphate <=> L-Tryptophan + D-Glyceraldehyde 3-phosphate + H2O (R02722, EC 4.2.1.20). Catalysed by tryptophan synthase alpha chain: trpA (AB3G31_04600); tryptophan synthase beta chain: trpB (AB3G31_04605).

[Phenylalanine biosynthesis, chorismate => phenylpyruvate => phenylalanine (module M00024, complete in this genome)]
Step 1: Chorismate <=> Prephenate (R01715, EC 5.4.99.5). Catalysed by chorismate mutase / prephenate dehydratase: pheA (AB3G31_05555).
Step 2: Prephenate => Phenylpyruvate. Prephenate <=> Phenylpyruvate + H2O + CO2 (R01373, EC 4.2.1.51). Catalysed by chorismate mutase / prephenate dehydratase: pheA.
Step 3: Phenylpyruvate <=> L-Phenylalanine. L-Phenylalanine + 2-Oxoglutarate <=> Phenylpyruvate + L-Glutamate (R00694, EC 2.6.1.57, 2.6.1.9). Catalysed by histidinol-phosphate aminotransferase: hisC (AB3G31_07520), AB3G31_14180, hisC (AB3G31_16955); aromatic-amino-acid transaminase: AB3G31_11080.

[Tyrosine biosynthesis, chorismate => HPP => tyrosine (module M00025, complete in this genome)]
Step 1: Chorismate <=> Prephenate. Reaction R01715 (pheA), as in step 1 of module M00024.
Step 2: Prephenate <=> 3-(4-Hydroxyphenyl)pyruvate. Prephenate + NAD+ <=> 3-(4-Hydroxyphenyl)pyruvate + CO2 + NADH + H+ (R01728, EC 1.3.1.12). Catalysed by prephenate dehydrogenase: AB3G31_05550.
Step 3: 3-(4-Hydroxyphenyl)pyruvate <=> L-Tyrosine. L-Tyrosine + 2-Oxoglutarate <=> 3-(4-Hydroxyphenyl)pyruvate + L-Glutamate (R00734, EC 2.6.1.57, 2.6.1.9). Catalysed by histidinol-phosphate aminotransferase: hisC, AB3G31_14180; aromatic-amino-acid transaminase: AB3G31_11080.

[Further reactions]
* Prephenate => L-Arogenate. Oxaloacetate + L-Arogenate <=> L-Aspartate + Prephenate (R01731, EC 2.6.1.57). Catalysed by aromatic-amino-acid transaminase: AB3G31_11080.
* L-Arogenate => L-Phenylalanine. L-Arogenate <=> L-Phenylalanine + H2O + CO2 (R00691, EC 4.2.1.51). Catalysed by chorismate mutase / prephenate dehydratase: pheA.
* Chorismate => 3-Hydroxybenzoate. Chorismate <=> 3-Hydroxybenzoate + Pyruvate (R10597, EC 4.1.3.45). Catalysed by chorismate lyase / 3-hydroxybenzoate synthase: AB3G31_19690.
* Indoleglycerol phosphate <=> Indole. Indoleglycerol phosphate <=> Indole + D-Glyceraldehyde 3-phosphate (R02340, EC 4.2.1.20). Catalysed by tryptophan synthase alpha chain: trpA; tryptophan synthase beta chain: trpB.
* Indole => L-Tryptophan. L-Serine + Indole <=> L-Tryptophan + H2O (R00674, EC 4.2.1.20). Catalysed by tryptophan synthase alpha chain: trpA; tryptophan synthase beta chain: trpB.
* L-Phenylalanine => L-Tyrosine. Tetrahydrobiopterin + L-Phenylalanine + Oxygen <=> Dihydrobiopterin + L-Tyrosine + H2O (R01795, EC 1.14.16.1). Catalysed by phenylalanine-4-hydroxylase: phhA (AB3G31_19140).

[Other genes on the map]
* AB3G31_00420: type 1 glutamine amidotransferase [K07010]
* AB3G31_10960

[Modules complete in this genome]
* Shikimate pathway, phosphoenolpyruvate + erythrose-4P => chorismate (M00022)
* Tryptophan biosynthesis, chorismate => tryptophan (M00023)
* Phenylalanine biosynthesis, chorismate => phenylpyruvate => phenylalanine (M00024)
* Tyrosine biosynthesis, chorismate => HPP => tyrosine (M00025)
